Pathway: Glycerolipid metabolism - Cellulophaga omnivescoria
KEGG pathway comn00561
Organism: Cellulophaga omnivescoria (Prokaryotes > Bacteria > Bacteroidota > Cellulophaga)
Projected from a reference pathway through KEGG orthologs, so not all of it need apply to this organism.
Only part of this genome's gene assignments is listed here.
Class: Metabolism > Lipid metabolism

[Reactions]
Glycerol => sn-Glycerol 3-phosphate. ATP + Glycerol <=> ADP + sn-Glycerol 3-phosphate (R00847, EC 2.7.1.30). Catalysed by glycerol kinase: glpK (PBN93_03935).
D-Glyceraldehyde <=> D-Glycerate. D-Glyceraldehyde + NAD+ + H2O <=> D-Glycerate + NADH + H+ (R01752, EC 1.2.1.3). Catalysed by aldehyde dehydrogenase (NAD+): PBN93_07790.
